Histidine metabolism in Legionella moravica DSM 19234
Subsystem of EMBL GEMs Legionella moravica DSM 19234, a genome-scale metabolic model of Legionella moravica DSM 19234. It holds 14 reactions and 16 genes.
The model file names no subsystems; reactions are grouped by the subsystem or pathway that their identifiers have in BiGG, VMH, KEGG or MetaCyc, so a group may be only a fragment of its pathway.

1. Phosphoribosylpyrophosphate synthetase (PRPPS), EC 2.7.6.1
   ATP + Alpha-D-Ribose 5-phosphate ⇌ AMP + H+ + 5-Phospho-alpha-D-ribose 1-diphosphate  (cytosol)
   Genes: WP_028383281.1 or WP_028383593.1 or WP_028383983.1

2. ATP phosphoribosyltransferase (ATPPRT), EC 2.4.2.17
   ATP + 5-Phospho-alpha-D-ribose 1-diphosphate → Diphosphate + 1-(5-Phosphoribosyl)-ATP  (cytosol)
   Genes: WP_028384137.1

3. Phosphoribosyl-ATP pyrophosphatase (PRATPP), EC 3.6.1.31
   H2O + 1-(5-Phosphoribosyl)-ATP → H+ + Diphosphate + 1-(5-Phosphoribosyl)-AMP  (cytosol)
   Genes: WP_028384144.1

4. Phosphoribosyl-AMP cyclohydrolase (PRAMPC), EC 3.5.4.19
   H2O + 1-(5-Phosphoribosyl)-AMP → 1-(5-Phosphoribosyl)-5-[(5-phosphoribosylamino)methylideneamino]imidazole-4-carboxamide  (cytosol)
   Genes: WP_028384144.1

5. 1-(5-phosphoribosyl)-5-[(5-phosphoribosylamino)methylideneamino)imidazole-4-carboxamide isomerase (PRMICI), EC 5.3.1.16
   1-(5-Phosphoribosyl)-5-[(5-phosphoribosylamino)methylideneamino]imidazole-4-carboxamide ⇌ 5-[(5-phospho-1-deoxyribulos-1-ylamino)methylideneamino]-1-(5-phosphoribosyl)imidazole-4-carboxamide  (cytosol)
   Genes: WP_028384142.1

6. Imidazole-glycerol-3-phosphate synthase (IG3PS), EC 4.1.3.-
   L-Glutamine + 5-[(5-phospho-1-deoxyribulos-1-ylamino)methylideneamino]-1-(5-phosphoribosyl)imidazole-4-carboxamide → 5-Amino-1-(5-Phospho-D-ribosyl)imidazole-4-carboxamide + D-erythro-1-(Imidazol-4-yl)glycerol 3-phosphate + L-Glutamate + H+  (cytosol)
   Genes: WP_028384141.1 and WP_028384143.1

7. Imidazoleglycerol-phosphate dehydratase (IGPDH), EC 4.2.1.19
   D-erythro-1-(Imidazol-4-yl)glycerol 3-phosphate → H2O + 3-(Imidazol-4-yl)-2-oxopropyl phosphate  (cytosol)
   Genes: WP_028384140.1

8. Histidinol-phosphate transaminase (HSTPT), EC 2.6.1.9
   L-Glutamate + 3-(Imidazol-4-yl)-2-oxopropyl phosphate → 2-Oxoglutarate + L-Histidinol phosphate  (cytosol)
   Genes: WP_028384139.1

9. Histidinol-phosphatase (HISTP), EC 3.1.3.15
   H2O + L-Histidinol phosphate → L-Histidinol + Phosphate  (cytosol)
   Genes: WP_028383085.1 or WP_028384140.1

10. Histidinol dehydrogenase (HISTD), EC 1.1.1.23
   H2O + L-Histidinol + 2 NAD+ → 3 H+ + L-Histidine + 2 NADH  (cytosol)
   Genes: WP_028384138.1

11. Histidase r (HISDr), EC 4.3.1.3
   L-Histidine → Ammonium + Urocanate  (cytosol)
   Genes: WP_028384488.1

12. Urocanase (URCN), EC 4.2.1.49
   H2O + Urocanate → 4-Imidazolone-5-propanoate  (cytosol)
   Genes: WP_028384487.1

13. Imidazolonepropionase (IZPN), EC 3.5.2.7
   H2O + 4-Imidazolone-5-propanoate → H+ + N-Formimidoyl-L-glutamate  (cytosol)
   Genes: WP_028384754.1

14. Formimidoylglutamase (FGLU), EC 3.5.3.8
   H+ + H2O + N-Formimidoyl-L-glutamate → L-Glutamate + Formamide  (cytosol)
   Genes: WP_028384756.1

Genes: WP_028384137.1, WP_028384756.1, WP_028384488.1, WP_028384138.1, WP_028383085.1, WP_028384140.1, WP_028384139.1, WP_028384141.1, WP_028384143.1, WP_028384754.1, WP_028384144.1, WP_028384142.1, WP_028383281.1, WP_028383593.1, WP_028383983.1, WP_028384487.1